Organism: Coffea canephora
Source: MapMan bin assignment (PLAZA 5.0)

Genes assigned to this bin (2):
- Cc06_g00440
- Cc03_g09410

MapMan bin: Multi-process regulation > Programmed Cell Death (PCD) system > PCD regulatory protein (CAD1)
Identifier: 27.2.11
Parent bin: Multi-process regulation > Programmed Cell Death (PCD) system
